Organism: Lentimicrobium saccharophilum. Proteins placed by automatic annotation (unreviewed entries).

Member: apolipoprotein N-acyltransferase (EC 2.3.1.269). Genes: lnt (TBC1_112256, A0A0S7C5I7)
  N-terminal S-1,2-diacyl-sn-glyceryl-L-cysteinyl-[lipoprotein] + a glycerophospholipid = N-acyl-S-1,2-diacyl-sn-glyceryl-L-cysteinyl-[lipoprotein] + a 2-acyl-sn-glycero-3-phospholipid + H(+) [RHEA:48228]

Pathway: lipoprotein biosynthesis (N-acyl transfer) (protein modification) in Lentimicrobium saccharophilum.
